L-phenylalanine biosynthesis in Pacificitalea manganoxidans

Class: Amino-acid biosynthesis. Proteins placed by automatic annotation (unreviewed entries).

Sub-pathway: phenylpyruvate from prephenate
Step 1 of 1: prephenate dehydratase (EC 4.2.1.51). Genes: CBW24_14400 (A0A291M2J6)
  prephenate + H(+) = 3-phenylpyruvate + CO2 + H2O [RHEA:21648]
